Streptomyces lividans TK24 (jmcamza/biotech-strains-gems): Lipopolysaccharide Biosynthesis / Recycling
Organism: Streptomyces lividans TK24
55 reactions and 12 genes.
The model file names no subsystems; reactions are grouped by the subsystem or pathway that their identifiers have in BiGG, VMH, KEGG or MetaCyc, so a group may be only a fragment of its pathway.

- D-Arabinose 5-phosphate + H2O + Phosphoenolpyruvate -> 3-Deoxy-D-manno-octulosonate 8-phosphate + Phosphate in the cytosol. 3-deoxy -D-manno-octulosonic -acid 8-phosphate synthase (EC 2.5.1.55), no gene assigned.
- H2O + 3-Deoxy-D-manno-octulosonate 8-phosphate -> 3-Deoxy-D-manno-2-octulosonate + Phosphate in the cytosol. 3-deoxy-manno-octulosonate-8-phosphatase (EC 3.1.3.45), encoded by WP_003974092.1.
- CTP + 3-Deoxy-D-manno-2-octulosonate -> CMP-3-deoxy-D-manno-octulosonate + Diphosphate in the cytosol. 3-deoxy-manno-octulosonate cytidylyltransferase (EC 2.7.7.38), encoded by WP_003972996.1.
- CMP-3-deoxy-D-manno-octulosonate + 2,3,2'3'-Tetrakis(beta-hydroxymyristoyl)-D-glucosaminyl-1,6-beta-D-glucosamine 1,4'-bisphosphate -> CMP + H+ + KDO-lipid IV(A) in the cytosol. 3-deoxy-D-manno-octulosonic acid transferase (EC 2.4.99.12), no gene assigned.
- CMP-3-deoxy-D-manno-octulosonate + KDO-lipid IV(A) -> CMP + H+ + KDO(2)-lipid IV(A) in the cytosol. 3-deoxy-D-manno-octulosonic acid transferase (EC 2.4.99.13), no gene assigned.
- Dodecanoyl-ACP (n-C12:0ACP) + KDO(2)-lipid IV(A) -> Acyl carrier protein + KDO(2)-lipid IV(A) with laurate in the cytosol. Endotoxin Synthesis (lauroyl transferase) (EC 2.3.1.241), no gene assigned.
- (R)-3-Hydroxytetradecanoyl-[acyl-carrier protein] + UDP-N-acetyl-D-glucosamine <-> Acyl carrier protein + UDP-3-O-(3-hydroxytetradecanoyl)-N-acetylglucosamine in the cytosol. UDP-N-acetylglucosamine acyltransferase (EC 2.3.1.129), no gene assigned.
- H2O + UDP-3-O-(3-hydroxytetradecanoyl)-N-acetylglucosamine -> Acetate + UDP-3-O-(3-hydroxytetradecanoyl)-D-glucosamine in the cytosol. UDP-3-O-acetylglucosamine deacetylase (EC 3.5.1.108), no gene assigned.
- (R)-3-Hydroxytetradecanoyl-[acyl-carrier protein] + UDP-3-O-(3-hydroxytetradecanoyl)-D-glucosamine -> Acyl carrier protein + H+ + UDP-2,3-bis(3-hydroxytetradecanoyl)glucosamine in the cytosol. UDP-3-O-(3-hydroxymyristoyl)glucosamine acyltransferase (EC 2.3.1.191), no gene assigned.
- 2,3-Bis(3-hydroxytetradecanoyl)-beta-D-glucosaminyl 1-phosphate + UDP-2,3-bis(3-hydroxytetradecanoyl)glucosamine -> H+ + Lipid A Disaccharide + UDP in the cytosol. Lipid A disaccaride synthase (EC 2.4.1.182), no gene assigned.
- ATP + Lipid A Disaccharide -> ADP + H+ + 2,3,2'3'-Tetrakis(beta-hydroxymyristoyl)-D-glucosaminyl-1,6-beta-D-glucosamine 1,4'-bisphosphate in the cytosol. Tetraacyldisaccharide 4'kinase (EC 2.7.1.130), no gene assigned.
- H2O + UDP-2,3-bis(3-hydroxytetradecanoyl)glucosamine -> 2 H+ + 2,3-Bis(3-hydroxytetradecanoyl)-beta-D-glucosaminyl 1-phosphate + UMP in the cytosol. UDP-sugar hydrolase (EC 3.6.1.54), no gene assigned.
- KDO(2)-lipid IV(A) with laurate + Myristoyl-ACP (n-C14:0ACP) -> Acyl carrier protein + KDO(2)-lipid (A) in the cytosol. Endotoxin Synthesis (myristoyl transferase) (EC 2.3.1.243), no gene assigned.
- ADP-L-glycero-D-manno-heptose + KDO(2)-lipid (A) -> ADP + H+ + Heptosyl-kdo2-lipidA in the cytosol. Heptosyltransferase I (LPS core synthesis) (EC 2.4), no gene assigned.
- ADP-L-glycero-D-manno-heptose + Heptosyl-kdo2-lipidA -> ADP + H+ + Heptosyl-heptosyl-kdo2-lipidA in the cytosol. Heptosyltransferase II (LPS core synthesis) (EC 2), no gene assigned.
- Heptosyl-heptosyl-kdo2-lipidA + UDPglucose -> H+ + UDP + Glucosyl-heptosyl-heptosyl-kdo2-lipidA in the cytosol. Glucosyltransferase (LPS core synthesis) (glucosyl-(1->4Hep1)-heptosyl-(1->3)-heptosyl-(1->5)-kdo2-lipidA), no gene assigned.
- ADP-L-glycero-D-manno-heptose + Glucosyl-heptosyl-heptosyl-kdo2-lipidA -> ADP + H+ + Heptosyl-glucosyl-heptosyl-heptosyl-kdo2-lipidA in the cytosol. Heptosyltransferase (LPS core synthesis) (heptosyl-(1->3Hep2)-glucosyl-(1->4Hep1)-heptosyl-(1->3)-heptosyl-(1->5)-kdo2-lipidA), no gene assigned.
- ATP [cytosol] + H2O [cytosol] + Heptosyl-glucosyl-heptosyl-heptosyl-kdo2-lipidA [cytosol] -> ADP [cytosol] + H+ [cytosol] + Phosphate [cytosol] + Heptosyl-glucosyl-heptosyl-heptosyl-kdo2-lipidA [periplasm]. Geobacter metallireucens modelified lipid A transport via ABC system (periplasm), encoded by WP_003976340.1.
- Undecaprenyl phosphate-4-amino-4-deoxy-L-arabinose + Heptosyl-glucosyl-heptosyl-heptosyl-kdo2-lipidA -> Undecaprenyl phosphate + 4-Amino-4-deoxy-L-arabinose modified core oligosaccharide lipid A (G. metallireducens, variant 1) in the periplasm. 4-amino-4-deoxy-L-arabinotransferase (LPS lipid A modification, periplasmic face of membrane)), no gene assigned.
- ATP [cytosol] + H2O [cytosol] + 4-Amino-4-deoxy-L-arabinose modified core oligosaccharide lipid A (G. metallireducens, variant 1) [periplasm] -> ADP [cytosol] + H+ [cytosol] + Phosphate [cytosol] + 4-Amino-4-deoxy-L-arabinose modified core oligosaccharide lipid A (G. metallireducens, variant 1) [extracellular space]. G. metallireducens core lipid A transport via ABC system (periplasm to extracellular), no gene assigned.
- Undecaprenyl phosphate [periplasm] -> Undecaprenyl phosphate [cytosol]. Undecaprenyl phosphate transport (cytoplasm to periplasm), no gene assigned.
- Undecaprenyl phosphate + Uridine 5''-diphospho-{beta}-4-deoxy-4-formamido-L-arabinose -> Undecaprenyl phosphate-4-amino-4-formyl-L-arabinose + UDP in the cytosol. Undecaprenyl phosphate-L-Ara4FN transferase, encoded by WP_003974305.1.
- H2O + Undecaprenyl phosphate-4-amino-4-formyl-L-arabinose -> Formate + Undecaprenyl phosphate-4-amino-4-deoxy-L-arabinose in the cytosol. Undecaprenyl phosphate-L-Ara4FN formylase, no gene assigned.
- Undecaprenyl phosphate-4-amino-4-deoxy-L-arabinose [cytosol] -> Undecaprenyl phosphate-4-amino-4-deoxy-L-arabinose [periplasm]. Transport (cytoplasm to periplasm), no gene assigned.
- ATP + Heptosyl-heptosyl-kdo2-lipidA -> ADP + H+ + Phospho-heptosyl-heptosyl-kdo2-lipidA in the cytosol. LPS heptose kinase I (LPS core synthesis), no gene assigned.
- ADP-L-glycero-D-manno-heptose + Phospho-heptosyl-heptosyl-kdo2-lipidA -> ADP + H+ + Heptosyl-phospho-heptosyl-heptosyl-kdo2-lipidA in the cytosol. Heptosyltransferase III (LPS core synthesis), encoded by WP_038534282.1 or WP_079028411.1.
- ATP + Heptosyl-phospho-heptosyl-heptosyl-kdo2-lipidA -> ADP + H+ + Phospho-heptosyl-phospho-heptosyl-heptosyl-kdo2-lipidA in the cytosol. LPS heptose kinase II (LPS core synthesis), no gene assigned.
- CMP-3-deoxy-D-manno-octulosonate + Phospho-heptosyl-phospho-heptosyl-heptosyl-kdo2-lipidA -> CMP + H+ + Kdo-phospho-heptosyl-phospho-heptosyl-heptosyl-kdo2-lipidA in the cytosol. 3-deoxy-D-manno-octulosonic acid transferase III (LPS core biosynthesis), no gene assigned.
- DTDP-L-rhamnose + Kdo-phospho-heptosyl-phospho-heptosyl-heptosyl-kdo2-lipidA -> DTDP + H+ + Inner core oligosaccharide lipid A (E coli) in the cytosol. Rhamnosyltransferase I (LPS core biosynthesis), no gene assigned.
- Inner core oligosaccharide lipid A (E coli) + UDPglucose -> Glucosyl-inner core oligosaccharide lipid A + H+ + UDP in the cytosol. Glucosyltransferase I (LPS core synthesis), no gene assigned.
- Glucosyl-inner core oligosaccharide lipid A + UDPglucose -> Galactosyl-glucosyl-inner core oligosaccharide lipid A + H+ + UDP in the cytosol. Galactosyltransferase I (LPS core synthesis), no gene assigned.
- Galactosyl-glucosyl-inner core oligosaccharide lipid A + UDPglucose -> Glucosyl-galactosyl-glucosyl-inner core oligosaccharide lipid A + H+ + UDP in the cytosol. Glucosyltransferase II (LPS core synthesis), no gene assigned.
- Glucosyl-galactosyl-glucosyl-inner core oligosaccharide lipid A + UDPglucose -> Glucosyl-glucosyl-galactosyl-glucosyl-inner core oligosaccharide lipid A + H+ + UDP in the cytosol. Glucosyltransferase III (LPS core synthesis), no gene assigned.
- ADP-L-glycero-D-manno-heptose + Glucosyl-glucosyl-galactosyl-glucosyl-inner core oligosaccharide lipid A -> ADP + Core oligosaccharide lipid A + H+ in the cytosol. Heptosyltransferase IV (LPS core synthesis) (EC 2.4.1.56), no gene assigned.
- ATP [cytosol] + Core oligosaccharide lipid A [cytosol] + H2O [cytosol] -> ADP [cytosol] + H+ [cytosol] + Phosphate [cytosol] + Core oligosaccharide lipid A [periplasm]. Core oligosaccharide lipid A transport via ABC system (periplasm), encoded by WP_003976340.1.
- Core oligosaccharide lipid A + (O16 antigen)x4 undecaprenyl diphosphate -> H+ + (O16 antigen)x4 core oligosaccharide lipid A + Undecaprenyl diphosphate in the periplasm. O16 anitgen (x4) ligase (periplasm), no gene assigned.
- (O16 antigen)x4 core oligosaccharide lipid A [periplasm] -> (O16 antigen)x4 core oligosaccharide lipid A [extracellular space]. O16 antigen (x4) core oligosaccharide lipid A transport (periplasm to extracellular), no gene assigned.
- ATP [cytosol] + H2O [cytosol] + KDO(2)-lipid (A) [cytosol] -> ADP [cytosol] + H+ [cytosol] + Phosphate [cytosol] + KDO(2)-lipid (A) [periplasm]. Lipid A transport via ABC system (periplasm), encoded by WP_003976340.1.
- KDO(2)-lipid (A) [periplasm] -> KDO(2)-lipid (A) [extracellular space]. Lipid A transport via vector (periplasm to extracellular), no gene assigned.
- Acetyl-CoA + Rhamanosyl-N-acetylglucosamyl-undecaprenyl diphosphate -> O-acetyl-rhamanosyl-N-acetylglucosamyl-undecaprenyl diphosphate + CoA in the cytosol. Rhamanosyl-N-acetylglucosamyl-undecaprenyl diphosphate O-acetyltransferase (LPS O16 antigen biosynthesis), encoded by WP_003977515.1.
- O-acetyl-rhamanosyl-N-acetylglucosamyl-undecaprenyl diphosphate + UDPglucose -> Glucosyl-O-acetyl-rhamanosyl-N-acetylglucosamyl-undecaprenyl diphosphate + H+ + UDP in the cytosol. Glucosyltransferase I (LPS O16 antigen biosynthesis), no gene assigned.
- Glucosyl-O-acetyl-rhamanosyl-N-acetylglucosamyl-undecaprenyl diphosphate + UDP-D-galacto-1,4-furanose -> Galactofuranosyl-glucosyl-O-acetyl-rhamanosyl-N-acetylglucosamyl-undecaprenyl diphosphate + H+ + UDP in the cytosol. Galactofuranosyltransferase (LPS O16 antigen biosynthesis), no gene assigned.
- Galactofuranosyl-glucosyl-O-acetyl-rhamanosyl-N-acetylglucosamyl-undecaprenyl diphosphate + UDPglucose -> H+ + O16 antigen undecaprenyl diphosphate + UDP in the cytosol. Glucosyltransferase II (LPS O16 antigen biosynthesis), no gene assigned.
- O16 antigen undecaprenyl diphosphate [cytosol] -> O16 antigen undecaprenyl diphosphate [periplasm]. O16 antigen (flippase, cytoplasm to periplasm), no gene assigned.
- 2 O16 antigen undecaprenyl diphosphate -> H+ + (O16 antigen)x2 undecaprenyl diphosphate + Undecaprenyl diphosphate in the periplasm. O16 antigen polymerase (periplasm), no gene assigned.
- (O16 antigen)x2 undecaprenyl diphosphate + O16 antigen undecaprenyl diphosphate -> H+ + (O16 antigen)x3 undecaprenyl diphosphate + Undecaprenyl diphosphate in the periplasm. O16 antigen polymerase (periplasm), no gene assigned.
- (O16 antigen)x3 undecaprenyl diphosphate + O16 antigen undecaprenyl diphosphate -> H+ + (O16 antigen)x4 undecaprenyl diphosphate + Undecaprenyl diphosphate in the periplasm. O16 antigen polymerase (periplasm), no gene assigned.
- Sedoheptulose 7-phosphate -> D-Glycero-D-manno-heptose 7-phosphate in the cytosol. Sedoheptulose 7-phosphate isomerase (EC 5.3.1.28), encoded by WP_003974666.1 or WP_030865279.1.
- ATP + D-Glycero-D-manno-heptose 7-phosphate -> ADP + D-Glycero-D-manno-heptose 1,7-bisphosphate + H+ in the cytosol. D-glycero-D-manno-heptose 7-phosphate kinase, encoded by WP_079028412.1.
- D-Glycero-D-manno-heptose 1,7-bisphosphate + H2O -> D-Glycero-D-manno-heptose 1-phosphate + Phosphate in the cytosol. D-glycero-D-manno-heptose 1,7-bisphosphate phosphatase, encoded by WP_079028413.1.
- ATP + D-Glycero-D-manno-heptose 1-phosphate + H+ -> ADP-D-glycero-D-manno-heptose + Diphosphate in the cytosol. D-glycero-D-manno-hepose 1-phosphate adenyltransferase (EC 2.7.7.70), encoded by WP_079028412.1.
- ADP-D-glycero-D-manno-heptose -> ADP-L-glycero-D-manno-heptose in the cytosol. ADP-D-glycero-D-manno-heptose epimerase (EC 5.1.3.20), no gene assigned.
- NAD+ + UDP-D-glucuronate -> CO2 + NADH + UDP-4-keto-pyranose in the cytosol. UDP-glucuronate C-4'' decarboxylase (EC 1.1.1.305), encoded by WP_003978365.1.
- L-Glutamate + UDP-4-keto-pyranose <-> 2-Oxoglutarate + Uridine 5''-diphospho-{beta}-4-deoxy-4-amino-L-arabinose in the cytosol. UDP-4''-ketopentose:UDP-4-amino-4-deoxy-L-arabinose aminotransferase (EC 2.6.1.87), no gene assigned.
- 10-Formyltetrahydrofolate + Uridine 5''-diphospho-{beta}-4-deoxy-4-amino-L-arabinose -> H+ + 5,6,7,8-Tetrahydrofolate + Uridine 5''-diphospho-{beta}-4-deoxy-4-formamido-L-arabinose in the cytosol. UDP-L-Ara4N formyltransferase (EC 2.1.2.13), encoded by WP_003978365.1.